One subsystem of EMBL GEMs Alteribacillus persepolensis DSM 21632, a genome-scale metabolic model of Alteribacillus persepolensis DSM 21632: 4 reactions and 2 genes.
The model file names no subsystems; reactions are grouped by the subsystem or pathway that their identifiers have in BiGG, VMH, KEGG or MetaCyc, so a group may be only a fragment of its pathway.

1. FmnRD dependent monooxygenase  methanesulfonate
   Methanesulfonate + O2 + Flavin mononucleotide reduced -> Formaldehyde + FMN + H+ + H2O + Sulfite  (cytosol)

2. Sulfite reductase  NADPH2, EC 1.8.1.2
   4 H+ + 3 NADPH + Sulfite -> 3 H2O + Hydrogen sulfide + 3 NADP+  (cytosol)
   Genes: WP_091270645.1 or WP_091270647.1

3. FMN dependent monooxygenase  hexanesulfonate
   O2 + Flavin mononucleotide reduced + Hexanesulfonate -> FMN + H+ + H2O + Sulfite + Hexanal  (cytosol)

4. FMN dependent monooxygenase  taurine
   O2 + Taurine + Flavin mononucleotide reduced -> FMN + H+ + H2O + Sulfite + Aminoacetaldehyde  (cytosol)

Subsystem: Phosphate and sulfur